Carbamoyl phosphate degradation in Limosilactobacillus albertensis

Class: Metabolic intermediate metabolism. Proteins placed by automatic annotation (unreviewed entries).

Sub-pathway: CO(2) and NH(3) from carbamoyl phosphate
Step 1 of 1: carbamate kinase (EC 2.7.2.2). Genes: arcC (H5S40_02775, A0A7W3TR86)
  hydrogencarbonate + NH4(+) + ATP = carbamoyl phosphate + ADP + H2O + H(+) [RHEA:10152]
